# Chromatin organisation > post-translational histone modification > histone lysine methylation > class-I histone methyltransferase activities > PRC2 histone methylation complex > associated protein factors > chromatin-silencing modulator (BLI)

Organism: Allium sativum
Source: MapMan bin assignment (PLAZA 5.0)

Genes assigned to this bin (1):
- Asa4G02032

Identifier: 12.3.3.2.1.2.3
Parent bin: Chromatin organisation > post-translational histone modification > histone lysine methylation > class-I histone methyltransferase activities > PRC2 histone methylation complex > associated protein factors
